Organism: Agrococcus sediminis. Proteins placed by automatic annotation (unreviewed entries).

Other members. Genes: lspA (FQ330_11075, A0A5M8Q964), lspA (FQ330_07565, A0A5M8QCZ5)

Pathway: lipoprotein biosynthesis (signal peptide cleavage) (protein modification) in Agrococcus sediminis.
